Predicted complex CDC42EP1-TUBB4A
Organism: Homo sapiens
Complex Portal accession: CPX-17758

Components:
- TUBB4A (Tubulin beta-4A chain, UniProt P04350)
- CDC42EP1 (Cdc42 effector protein 1, UniProt Q00587)

hu.MAP: huMAP3_06500.1
Evidence: machine learning method evidence used in automatic assertion (ECO:0008004)